Pathway: Vitamin B6 metabolism - Roseomonas marmotae
KEGG pathway rmt00750
Organism: Roseomonas marmotae (Prokaryotes > Bacteria > Alphaproteobacteria > Roseomonas)
Genes are placed on KEGG's reference pathway by orthology. The organism may not use every step.
Only part of this genome's gene assignments is listed here.
Class: Metabolism > Metabolism of cofactors and vitamins

[Pyridoxal phosphate biosynthesis, erythrose-4P => pyridoxal-P (module M00124, partly present)]
Step 1: D-Erythrose 4-phosphate <=> 4-Phospho-D-erythronate. Reaction R01825.
Step 2: 4-Phospho-D-erythronate <=> 2-Oxo-3-hydroxy-4-phosphobutanoate. Reaction R04210.
Step 3: 2-Oxo-3-hydroxy-4-phosphobutanoate <=> O-Phospho-4-hydroxy-L-threonine. O-Phospho-4-hydroxy-L-threonine + 2-Oxoglutarate <=> 2-Oxo-3-hydroxy-4-phosphobutanoate + L-Glutamate (R05085, EC 2.6.1.52). Catalysed by phosphoserine aminotransferase: IAI58_11935.
Step 4: O-Phospho-4-hydroxy-L-threonine => 2-Amino-3-oxo-4-phosphonooxybutyrate. O-Phospho-4-hydroxy-L-threonine + NAD+ <=> 2-Amino-3-oxo-4-phosphonooxybutyrate + NADH + H+ (R05681, EC 1.1.1.262). Catalysed by 4-hydroxythreonine-4-phosphate dehydrogenase: IAI58_20445.
Step 5: 2-Amino-3-oxo-4-phosphonooxybutyrate => 3-Amino-2-oxopropyl phosphate. 2-Amino-3-oxo-4-phosphonooxybutyrate <=> 3-Amino-2-oxopropyl phosphate + CO2 (R07406, EC 1.1.1.262). Catalysed by 4-hydroxythreonine-4-phosphate dehydrogenase: IAI58_20445.
Step 6: 3-Amino-2-oxopropyl phosphate => Pyridoxine phosphate. Reaction R05838.
Step 7: Pyridoxine phosphate => Pyridoxal phosphate. Pyridoxine phosphate + Oxygen <=> Hydrogen peroxide + Pyridoxal phosphate (R00278, EC 1.4.3.5). Catalysed by pyridoxamine 5'-phosphate oxidase: pdxH (IAI58_15390).

[Further reactions]
* O-Phospho-4-hydroxy-L-threonine => 4-Hydroxy-L-threonine. O-Phospho-4-hydroxy-L-threonine + H2O <=> 4-Hydroxy-L-threonine + Orthophosphate (R05086, EC 4.2.3.1). Catalysed by threonine synthase: IAI58_05740, IAI58_06385.
* Pyridoxal => Pyridoxal phosphate. ATP + Pyridoxal <=> ADP + Pyridoxal phosphate (R00174, EC 2.7.1.35). Catalysed by pyridoxine kinase: pdxY (IAI58_13110).
* Pyridoxine <=> Pyridoxal. Pyridoxine + Oxygen <=> Pyridoxal + Hydrogen peroxide (R01711, EC 1.4.3.5). Catalysed by pyridoxamine 5'-phosphate oxidase: pdxH.
* Pyridoxine => Pyridoxine phosphate. ATP + Pyridoxine <=> ADP + Pyridoxine phosphate (R01909, EC 2.7.1.35). Catalysed by pyridoxine kinase: pdxY.
* Pyridoxamine phosphate => Pyridoxal phosphate. Pyridoxamine phosphate + H2O + Oxygen <=> Pyridoxal phosphate + Ammonia + Hydrogen peroxide (R00277, EC 1.4.3.5). Catalysed by pyridoxamine 5'-phosphate oxidase: pdxH.
* Pyridoxamine <=> Pyridoxal. Pyridoxamine + H2O + Oxygen <=> Pyridoxal + Ammonia + Hydrogen peroxide (R01710, EC 1.4.3.5). Catalysed by pyridoxamine 5'-phosphate oxidase: pdxH.
* Pyridoxamine => Pyridoxamine phosphate. ATP + Pyridoxamine <=> ADP + Pyridoxamine phosphate (R02493, EC 2.7.1.35). Catalysed by pyridoxine kinase: pdxY.
